Organism: Musa acuminata
Source: MapMan bin assignment (PLAZA 5.0)

Genes assigned to this bin (22):
Ma01_g10630, Ma01_g16350, Ma02_g06460, Ma02_g18140, Ma03_g13410, Ma04_g05850, Ma04_g28130, Ma05_g04600, Ma05_g24290, Ma06_g06620, Ma06_g19290, Ma06_g36110, Ma07_g10370, Ma08_g02630, Ma09_g13350, Ma09_g20520, Ma09_g21750, Ma09_g24100, Ma10_g03500, Ma10_g06050, Ma10_g07850, Ma11_g07260

MapMan bin: Cell cycle organisation > cell cycle control > cyclin-dependent regulation > cyclin-dependent protein kinase inhibitor activities > inhibitor (SIM)
Identifier: 13.1.1.3.2
Parent bin: Cell cycle organisation > cell cycle control > cyclin-dependent regulation > cyclin-dependent protein kinase inhibitor activities
